Organism: Daucus carota subsp. Sativus
Source: CarrotCyc enzyme list, placed on PMN pathways by enzyme name (computationally predicted pathway/genome database)

Reaction steps:
1. NAD(P)H + 2-oxoglutarate + ammonium + H+ <=> NAD(P)+ + H2O + L-glutamate (EC 1.4.1.3)
   enzyme: glutamate dehydrogenase, encoded by DCAR_018071, DCAR_014646, DCAR_031424, DCAR_020164, DCAR_019878
2. L-glutamate + ATP => γ-L-glutamyl 5-phosphate + ADP (EC 2.7.2.11)
   enzyme: glutamate 5-kinase, encoded by DCAR_015464, DCAR_011746, DCAR_027589, DCAR_028770
3. γ-L-glutamyl 5-phosphate + NADPH + H+ => L-glutamate 5-semialdehyde + phosphate + NADP+ (EC 1.2.1.41)
   enzyme: glutamate-5-semialdehyde dehydrogenase, encoded by DCAR_015464, DCAR_011746, DCAR_027589, DCAR_028770
4. L-glutamate + L-glutamate 5-semialdehyde => L-ornithine + 2-oxoglutarate (EC 2.6.1.13)
   enzyme: ornithine aminotransferase, encoded by DCAR_007881

Genes (10): DCAR_018071, DCAR_014646, DCAR_031424, DCAR_020164, DCAR_019878, DCAR_015464, DCAR_011746, DCAR_027589, DCAR_028770, DCAR_007881

The pathway described above is: L-ornithine biosynthesis II

Identifier: ARGININE-SYN4-PWY
Pathway class: L-Ornithine Biosynthesis
Evidence in the reference record: computational

Summary (from the reference record of this pathway):
General Background L-ornithine is an amino acid, but it is not a component of proteins nor is it coded for by DNA. In mammals, it plays a role in the urea cycle for the disposal of ammonia where it is synthesized from L-arginine by arginase 1. It is also a precursor of L-arginine synthesis in the urea cycle and nitric oxide biosynthesis II (mammals). The initial steps of ornithine biosynthesis in lower organisms proceeds either via N acetylated intermediates or the use of a dedicated carrier protein to protect the intermediates. This is presumed to prevent the spontaneous cyclization of glutamate derivatives, which leads to proline biosynthesis [PMID 12633501]. Indeed in mammals, L-glutamate-5-semialdehyde can spontaneously cyclize to (S)-1-pyrroline-5-carboxylate, an intermediate in L-proline biosynthesis I. In lower organisms that lack the nitric oxide biosynthesis II (mammals) and urea cycle, ornithine participates in the de novo biosynthesis of L-arginine. About this Pathway This pathway describes the de novo biosynthesis of L-ornithine from 2-oxoglutarate which occurs in the mitochondria. L-glutamate is formed from 2-oxoglutarate within the mitochondrial matrix by the mitochondrial glutamate dehydrogenases [PMID 8207021]. L-glutamate is then converted to L-glutamate-5-semialdehyde by mitochondrial δ-1-pyrroline-5-carboxylate synthase [PMID 8761662]. The conversion of L-glutamate-5-semialdehyde to L-ornithine occurs within the mitochondrial lumen by ornithine aminotransferase [PMID 2507357]. At this point, L-ornithine can enter either nitric oxide biosynthesis II (mammals) or urea cycle to synthesize L-arginine.
